A KEGG organism pathway
Organism: Oceanicola sp. D3 (Prokaryotes > Bacteria > Alphaproteobacteria > Oceanicola)
Genes are placed on KEGG's reference pathway by orthology. The organism may not use every step.
Only part of this genome's gene assignments is listed here.

[Reaction sequence 1]
(1) Phosphoenolpyruvate + D-Erythrose 4-phosphate => 2-Dehydro-3-deoxy-D-arabino-heptonate 7-phosphate. Phosphoenolpyruvate + D-Erythrose 4-phosphate + H2O <=> 2-Dehydro-3-deoxy-D-arabino-heptonate 7-phosphate + Orthophosphate (R01826, EC 2.5.1.54). Catalysed by 3-deoxy-7-phosphoheptulonate synthase: FHY55_11820.
(2) 2-Dehydro-3-deoxy-D-arabino-heptonate 7-phosphate => 3-Dehydroquinate. 2-Dehydro-3-deoxy-D-arabino-heptonate 7-phosphate <=> 3-Dehydroquinate + Orthophosphate (R03083, EC 4.2.3.4). Catalysed by 3-dehydroquinate synthase: FHY55_10505.
(3) 3-Dehydroquinate <=> 3-Dehydroshikimate. 3-Dehydroquinate <=> 3-Dehydroshikimate + H2O (R03084, EC 4.2.1.10). Catalysed by 3-dehydroquinate dehydratase II: aroQ (FHY55_14105).
(4) 3-Dehydroshikimate <=> Shikimate. Shikimate + NADP+ <=> 3-Dehydroshikimate + NADPH + H+ (R02413, EC 1.1.1.25). Catalysed by shikimate dehydrogenase: FHY55_01515.
(5) Shikimate => Shikimate 3-phosphate. ATP + Shikimate <=> ADP + Shikimate 3-phosphate (R02412, EC 2.7.1.71). Catalysed by shikimate kinase: FHY55_10500.
(6) Shikimate 3-phosphate <=> 5-O-(1-Carboxyvinyl)-3-phosphoshikimate. Phosphoenolpyruvate + Shikimate 3-phosphate <=> Orthophosphate + 5-O-(1-Carboxyvinyl)-3-phosphoshikimate (R03460, EC 2.5.1.19). Catalysed by 3-phosphoshikimate 1-carboxyvinyltransferase: aroA (FHY55_04405).
(7) 5-O-(1-Carboxyvinyl)-3-phosphoshikimate => Chorismate. 5-O-(1-Carboxyvinyl)-3-phosphoshikimate <=> Chorismate + Orthophosphate (R01714, EC 4.2.3.5). Catalysed by chorismate synthase: aroC (FHY55_00735).

[Reaction sequence 2]
(1) Chorismate => Anthranilate. Chorismate + Ammonia <=> Anthranilate + Pyruvate + H2O (R00985, EC 4.1.3.27). Catalysed by anthranilate synthase component I: FHY55_08760; anthranilate synthase component II: FHY55_08750. Alternatively: Chorismate + L-Glutamine <=> Anthranilate + Pyruvate + L-Glutamate (R00986, EC 4.1.3.27). Catalysed by anthranilate synthase component I: FHY55_08760; anthranilate synthase component II: FHY55_08750.
(2) Anthranilate <=> N-(5-Phospho-D-ribosyl)anthranilate. N-(5-Phospho-D-ribosyl)anthranilate + Diphosphate <=> Anthranilate + 5-Phospho-alpha-D-ribose 1-diphosphate (R01073, EC 2.4.2.18). Catalysed by anthranilate phosphoribosyltransferase: trpD (FHY55_08745).
(3) N-(5-Phospho-D-ribosyl)anthranilate <=> 1-(2-Carboxyphenylamino)-1-deoxy-D-ribulose 5-phosphate (R03509, EC 5.3.1.24). Catalysed by phosphoribosylanthranilate isomerase: FHY55_04460.
(4) 1-(2-Carboxyphenylamino)-1-deoxy-D-ribulose 5-phosphate <=> Indoleglycerol phosphate. 1-(2-Carboxyphenylamino)-1-deoxy-D-ribulose 5-phosphate <=> Indoleglycerol phosphate + CO2 + H2O (R03508, EC 4.1.1.48). Catalysed by indole-3-glycerol phosphate synthase: trpC (FHY55_08735).
(5) Indoleglycerol phosphate <=> L-Tryptophan. L-Serine + Indoleglycerol phosphate <=> L-Tryptophan + D-Glyceraldehyde 3-phosphate + H2O (R02722, EC 4.2.1.20). Catalysed by tryptophan synthase alpha chain: FHY55_17065; tryptophan synthase beta chain: trpB (FHY55_03380).

[Reaction sequence 3]
(1) Chorismate <=> Prephenate (R01715, EC 5.4.99.5). Catalysed by chorismate mutase: FHY55_17770.
(2) Prephenate => Phenylpyruvate. Prephenate <=> Phenylpyruvate + H2O + CO2 (R01373, EC 4.2.1.51). Catalysed by prephenate dehydratase: FHY55_03290.
(3) Phenylpyruvate <=> L-Phenylalanine. L-Phenylalanine + 2-Oxoglutarate <=> Phenylpyruvate + L-Glutamate (R00694, EC 2.6.1.1, 2.6.1.9). Catalysed by aspartate aminotransferase: FHY55_07175; aspartate aminotransferase: FHY55_03835; histidinol-phosphate aminotransferase: FHY55_05620, FHY55_15720.

[Further reactions]
Prephenate <=> 3-(4-Hydroxyphenyl)pyruvate. Prephenate + NAD+ <=> 3-(4-Hydroxyphenyl)pyruvate + CO2 + NADH + H+ (R01728, EC 1.3.1.12). Catalysed by cyclohexadieny/prephenate dehydrogenase: FHY55_05625.
3-(4-Hydroxyphenyl)pyruvate <=> L-Tyrosine. L-Tyrosine + 2-Oxoglutarate <=> 3-(4-Hydroxyphenyl)pyruvate + L-Glutamate (R00734, EC 2.6.1.1, 2.6.1.9). Catalysed by aspartate aminotransferase: FHY55_07175; aspartate aminotransferase: FHY55_03835; histidinol-phosphate aminotransferase: FHY55_05620, FHY55_15720.
L-Arogenate => L-Tyrosine. L-Arogenate + NAD+ <=> L-Tyrosine + CO2 + NADH + H+ (R00732, EC 1.3.1.43). Catalysed by cyclohexadieny/prephenate dehydrogenase: FHY55_05625.
L-Arogenate => L-Phenylalanine. L-Arogenate <=> L-Phenylalanine + H2O + CO2 (R00691, EC 4.2.1.51). Catalysed by prephenate dehydratase: FHY55_03290.
3-Dehydroshikimate => 3,4-Dihydroxybenzoate. 3-Dehydroshikimate <=> 3,4-Dihydroxybenzoate + H2O (R01627, EC 4.2.1.118). Catalysed by 3-dehydroshikimate dehydratase: FHY55_04800.
Shikimate <=> 3-Dehydroshikimate. Shikimate + NAD+ <=> 3-Dehydroshikimate + NADH + H+ (R06847, EC 1.1.1.24). Catalysed by quinate/shikimate dehydrogenase (NAD+): FHY55_04795.
Indoleglycerol phosphate <=> Indole. Indoleglycerol phosphate <=> Indole + D-Glyceraldehyde 3-phosphate (R02340, EC 4.2.1.20). Catalysed by tryptophan synthase alpha chain: FHY55_17065; tryptophan synthase beta chain: trpB.
Indole => L-Tryptophan. L-Serine + Indole <=> L-Tryptophan + H2O (R00674, EC 4.2.1.20). Catalysed by tryptophan synthase alpha chain: FHY55_17065; tryptophan synthase beta chain: trpB.
Quinate <=> 3-Dehydroquinate. Quinate + NAD+ <=> 3-Dehydroquinate + NADH + H+ (R01872, EC 1.1.1.24). Catalysed by quinate/shikimate dehydrogenase (NAD+): FHY55_04795.

The pathway described above: Phenylalanine, tyrosine and tryptophan biosynthesis - Oceanicola sp. D3
KEGG pathway ocd00400
Class: Metabolism > Amino acid metabolism

[Modules complete in this genome]
Shikimate pathway, phosphoenolpyruvate + erythrose-4P => chorismate (M00022)
Tryptophan biosynthesis, chorismate => tryptophan (M00023)
